Pathway: cilazapril pharmacodynamics pathway
Species: Rattus rattus
Database: Rat Genome Database Pathway Ontology annotations
Description: The pathway of cilazapril-target interaction and of the biochemical or physiological responses to drug. The drug is an ACE inhibitor used for the treatment of hypertension and also for other cardiovascular and kidney diseases. Genetic variations can cause differences in the response of the organism to the drug.
Identifier: PW:0001730
Parent terms: is a ACE inhibitor pharmacodynamics pathway; is a cilazapril drug pathway
Evidence codes: ISO sequence orthology

Genes annotated directly (3):
- Agt (angiotensinogen): ISO from SMPDB
- Ren (renin): ISO from SMPDB
- Agtr1 (angiotensin II receptor type 1): ISO from SMPDB
